A KEGG organism pathway
Organism: Halopseudomonas sp. SMJS2 (Prokaryotes > Bacteria > other Gammaproteobacteria > Halopseudomonas)
Genes are placed on KEGG's reference pathway by orthology. The organism may not use every step.

[Genes]
  rnc (QAO71_03810): (GenBank) ribonuclease III [K03685; EC 3.1.26.3]
  orn (QAO71_04960): (GenBank) oligoribonuclease [K13288; EC 3.1.-.-]
  QAO71_08450: serine protein kinase RIO [K07178; EC 2.7.11.1]

The pathway described above: Ribosome biogenesis in eukaryotes - Halopseudomonas sp. SMJS2
KEGG pathway hasm03008
Class: Genetic Information Processing > Translation

Ribosomes are the cellular factories responsible for making proteins. In eukaryotes, ribosome biogenesis involves the production and correct assembly of four rRNAs and about 80 ribosomal proteins. It requires hundreds of factors not present in the mature particle. In the absence of these proteins, ribosome biogenesis is stalled and cell growth is terminated even under optimal growth conditions. The primary pre-rRNA transcript is assembled into the 90S pre-ribosome, which contains both 40S and 60S assembly factors. Within this complex, the pre-rRNA is cleaved. pre-60S ribosomes are subjected to several sequential processing steps in the nucleoplasm involving numerous assembly intermediates before it is exported to the cytoplasm and matured into the 60S ribosomal subunit. The pre-40S ribosome is matured to the small ribosomal subunit in the cytoplasm by cleavage.

[Related pathways]
  Ribosome
